A KEGG organism pathway
Organism: Halanaeroarchaeum sp. HSR-CO (Prokaryotes > Archaea > Methanobacteriota > Halanaeroarchaeum)
Genes are placed on KEGG's reference pathway by orthology. The organism may not use every step.

Reaction sequence 1 (genes listed for only part of it):
1. Acetyl-CoA <=> Acetoacetyl-CoA. 2 Acetyl-CoA <=> CoA + Acetoacetyl-CoA (R00238, EC 2.3.1.9). Catalysed by acetyl-CoA C-acetyltransferase: paaJ (HSRCO_1337), paaJ2 (HSRCO_1726).
2. Acetoacetyl-CoA + Acetyl-CoA => (S)-3-Hydroxy-3-methylglutaryl-CoA. (S)-3-Hydroxy-3-methylglutaryl-CoA + CoA <=> Acetyl-CoA + H2O + Acetoacetyl-CoA (R01978, EC 2.3.3.10). Catalysed by hydroxymethylglutaryl-CoA synthase: pksG (HSRCO_2304).
3. (S)-3-Hydroxy-3-methylglutaryl-CoA => (R)-Mevalonate. (R)-Mevalonate + CoA + 2 NADP+ <=> (S)-3-Hydroxy-3-methylglutaryl-CoA + 2 NADPH + 2 H+ (R02082, EC 1.1.1.34). Catalysed by hydroxymethylglutaryl-CoA reductase (NADPH): hmg1-2 (HSRCO_2549). Alternatively: (R)-Mevalonate + CoA + 2 NAD+ <=> (S)-3-Hydroxy-3-methylglutaryl-CoA + 2 NADH + 2 H+ (R02081, EC 1.1.1.88). Catalysed by hydroxymethylglutaryl-CoA reductase: hmg1 (HSRCO_0078).
4. (R)-Mevalonate => (R)-5-Phosphomevalonate. ATP + (R)-Mevalonate <=> ADP + (R)-5-Phosphomevalonate (R02245, EC 2.7.1.36). Catalysed by mevalonate kinase: erg12 (HSRCO_1992).
5. (R)-5-Phosphomevalonate => trans-Anhydromevalonate 5-phosphate. (R)-5-Phosphomevalonate <=> trans-Anhydromevalonate 5-phosphate + H2O (R12894, EC 4.2.1.182). Catalysed by phosphomecalonate degydratase small subunit: HSRCO_1217; phosphomecalonate degydratase large subunit: HSRCO_1216.
6. trans-Anhydromevalonate 5-phosphate => Isopentenyl phosphate. trans-Anhydromevalonate 5-phosphate <=> Isopentenyl phosphate + CO2 (R12895, EC 4.1.1.126). Catalysed by flavin prenyltransferase: ubiX (HSRCO_1218); anhydromevalonate phosphate decarboxylase: ubiD2 (HSRCO_1215).
- Alternative to steps 5-6: (R)-5-Phosphomevalonate => Isopentenyl phosphate. (R)-5-Phosphomevalonate + ATP <=> Isopentenyl phosphate + ADP + Orthophosphate + CO2 (R10561, EC 4.1.1.99). Catalysed by phosphomevalonate decarboxylase: mvd1 (HSRCO_1219).
7. From the product of step 3: (R)-Mevalonate => (R)-Mevalonate 3-phosphate. Reaction R10779. No gene is listed for this step.
8. (R)-Mevalonate 3-phosphate => (R)-Mevalonate 3,5-bisphosphate. Reaction R10780. No gene is listed for this step.
9. (R)-Mevalonate 3,5-bisphosphate => Isopentenyl phosphate. Reaction R10781. No gene is listed for this step.
10. Isopentenyl phosphate => Isopentenyl diphosphate. ATP + Isopentenyl phosphate <=> ADP + Isopentenyl diphosphate (R10093, EC 2.7.4.26). Catalysed by isopentenyl phosphate kinase: HSRCO_1993.
11. Isopentenyl diphosphate <=> Dimethylallyl diphosphate (R01123, EC 5.3.3.2). Catalysed by isopentenyl-diphosphate Delta-isomerase: idi (HSRCO_2501).

Reaction sequence 2:
1. Dimethylallyl diphosphate + Isopentenyl diphosphate => Geranyl diphosphate. Dimethylallyl diphosphate + Isopentenyl diphosphate <=> Diphosphate + Geranyl diphosphate (R01658, EC 2.5.1.1). Catalysed by geranylgeranyl diphosphate synthase, type I: ispA (HSRCO_0330), ispA2 (HSRCO_1210), ispA3 (HSRCO_1995).
2. Geranyl diphosphate + Isopentenyl diphosphate => trans,trans-Farnesyl diphosphate. Geranyl diphosphate + Isopentenyl diphosphate <=> Diphosphate + trans,trans-Farnesyl diphosphate (R02003, EC 2.5.1.10). Catalysed by geranylgeranyl diphosphate synthase, type I: ispA, ispA2, ispA3.
3. trans,trans-Farnesyl diphosphate + Isopentenyl diphosphate => Geranylgeranyl diphosphate. trans,trans-Farnesyl diphosphate + Isopentenyl diphosphate <=> Diphosphate + Geranylgeranyl diphosphate (R02061, EC 2.5.1.29). Catalysed by geranylgeranyl diphosphate synthase, type I: ispA, ispA2, ispA3.

Further reactions:
- trans,trans-Farnesyl diphosphate => di-trans,poly-cis-Undecaprenyl diphosphate. trans,trans-Farnesyl diphosphate + 8 Isopentenyl diphosphate <=> di-trans,poly-cis-Undecaprenyl diphosphate + 8 Diphosphate (R06447, EC 2.5.1.31). Catalysed by undecaprenyl diphosphate synthase: uppS2 (HSRCO_2461).
- Geranylgeranyl diphosphate => tritrans,heptacis-Undecaprenyl diphosphate. Geranylgeranyl diphosphate + 7 Isopentenyl diphosphate <=> 7 Diphosphate + tritrans,heptacis-Undecaprenyl diphosphate (R09730, EC 2.5.1.89). Catalysed by tritrans,polycis-undecaprenyl-diphosphate synthase [geranylgeranyl-diphosphate specific]: uppS (HSRCO_2460).

Compounds on the reference map, across all species:
Pyruvate; Acetyl-CoA; D-Glyceraldehyde 3-phosphate; Isopentenyl diphosphate; Dimethylallyl diphosphate; Acetoacetyl-CoA; Geranyl diphosphate; Geranylgeranyl diphosphate; (S)-3-Hydroxy-3-methylglutaryl-CoA; (R)-Mevalonate; trans,trans-Farnesyl diphosphate; (R)-5-Phosphomevalonate; (2E,6E)-Farnesol; (R)-5-Diphosphomevalonate; all-trans-Hexaprenyl diphosphate; cis-1,4-Polyisoprene; 2-trans,6-trans-Farnesal; all-trans-Nonaprenyl diphosphate; all-trans-Octaprenyl diphosphate; all-trans-Heptaprenyl diphosphate; all-trans-Pentaprenyl diphosphate; Protein C-terminal S-farnesyl-L-cysteine; di-trans,poly-cis-Undecaprenyl diphosphate; Protein C-terminal S-farnesyl-L-cysteine methyl ester; Phytyl diphosphate; ditrans,polycis-Polyprenyl diphosphate; Polyprenol; 2-C-Methyl-D-erythritol 4-phosphate; 4-(Cytidine 5'-diphospho)-2-C-methyl-D-erythritol; 2-Phospho-4-(cytidine 5'-diphospho)-2-C-methyl-D-erythritol; 1-Deoxy-D-xylulose 5-phosphate; 2-C-Methyl-D-erythritol 2,4-cyclodiphosphate; 1-Hydroxy-2-methyl-2-butenyl 4-diphosphate; Isoprene; 2-cis,6-trans-Farnesyl diphosphate; all-trans-Decaprenyl diphosphate; trans,octacis-Decaprenyl diphosphate; Farnesylcysteine; 2-cis,6-cis-Farnesyl diphosphate; tritrans,heptacis-Undecaprenyl diphosphate; trans,polycis-Polyprenyl diphosphate; S-Farnesyl protein; trans,trans-Farnesyl phosphate; Isopentenyl phosphate; (R)-Mevalonate 3-phosphate; (R)-Mevalonate 3,5-bisphosphate; trans-Anhydromevalonate 5-phosphate

Name of this pathway: Terpenoid backbone biosynthesis - Halanaeroarchaeum sp. HSR-CO
KEGG pathway hahs00900
Class: Metabolism > Metabolism of terpenoids and polyketides

Terpenoids, also known as isoprenoids, are a large class of natural products consisting of isoprene (C5) units. There are two biosynthetic pathways, the mevalonate pathway and the non-mevalonate pathway or the MEP/DOXP pathway, for the terpenoid building blocks: isopentenyl diphosphate (IPP) and dimethylallyl diphosphate (DMAPP). The action of prenyltransferases then generates higher-order building blocks: geranyl diphosphate (GPP), farsenyl diphosphate (FPP), and geranylgeranyl diphosphate (GGPP), which are the precursors of monoterpenoids (C10), sesquiterpenoids (C15), and diterpenoids (C20), respectively. Condensation of these building blocks gives rise to the precursors of sterols (C30) and carotenoids (C40). The MEP/DOXP pathway is absent in higher animals and fungi, but in green plants the MEP/DOXP and mevalonate pathways co-exist in separate cellular compartments. The MEP/DOXP pathway, operating in the plastids, is responsible for the formation of essential oil monoterpenes and linalyl acetate, some sesquiterpenes, diterpenes, and carotenoids and phytol. The mevalonate pathway, operating in the cytosol, gives rise to triterpenes, sterols, and most sesquiterpenes.

Modules complete in this genome:
- C10-C20 isoprenoid biosynthesis, bacteria (M00364)
- C10-C20 isoprenoid biosynthesis, archaea (M00365)
- C5 isoprenoid biosynthesis, mevalonate pathway, archaea (M00849)

Related pathways:
- Glycolysis / Gluconeogenesis; Steroid biosynthesis; Ubiquinone and other terpenoid-quinone biosynthesis; Cysteine and methionine metabolism; Carotenoid biosynthesis; Sesquiterpenoid and triterpenoid biosynthesis
